Organism: Paracidovorax anthurii. Proteins placed by automatic annotation (unreviewed entries).

Sub-pathway: heme O from protoheme
Step 1 of 1: heme o synthase (EC 2.5.1.141). Genes: ctaB (AX018_104033, A0A328YUH7)
  heme b + (2E,6E)-farnesyl diphosphate + H2O = Fe(II)-heme o + diphosphate [RHEA:28070]

Pathway: heme O biosynthesis (porphyrin-containing compound metabolism) in Paracidovorax anthurii.
